Path2Models BMID000000141277: Glycosphingolipid biosynthesis - lacto and neolacto series
Organism: Culex quinquefasciatus
3 reactions and 2 genes.
The model assigns no subsystems; reactions are grouped by the KEGG pathway of their KEGG reaction, so a group may be only a fragment of its pathway. Arrows are two-way because the pipeline did not curate directions.

1. MNXR59983_i, EC 2.4.1.149
   UDP + MNXM9255 <=> MNXM4137 + UDP-N-acetyl-alpha-D-glucosamine(2-)  (intracellular)
   Genes: CpipJ_CPIJ017866
   KEGG R05974

2. UDP-N-acetyl-D-glucosamine:beta-D-galactosyl-1,4-N-acetyl-beta-D-glucosaminyl-1,3-beta-D-galactosyl-1,4-beta-D-glucosylceramide beta-1,3-acetylglucosaminyltransferase (MNXR59692_i), EC 2.4.1.149, 2.4.1.163
   H(+) + UDP + N-acetyl-beta-D-glucosaminyl-(1->3)-beta-D-galactosyl-(1->4)-N-acetyl-beta-D-glucosaminyl-(1->3)-beta-D-galactosyl-(1->4)-beta-D-glucosyl-(1<->1)-ceramide <=> beta-D-galactosyl-(1->4)-N-acetyl-beta-D-glucosaminyl-(1->3)-beta-D-galactosyl-(1->4)-beta-D-glucosyl-(1<->1)-ceramide + UDP-N-acetyl-alpha-D-glucosamine(2-)  (intracellular)
   Genes: CpipJ_CPIJ017866
   KEGG R04659, R05975

3. UDPgalactose:N-acetyl-D-glucosaminyl-1,3-D-galactosyl-1,4-D-glucosylceramide beta-D-galactosyltransferase (MNXR57075_i), EC 2.4.1.-, 2.4.1.86
   H(+) + beta-D-galactosyl-(1->4)-N-acetyl-beta-D-glucosaminyl-(1->3)-beta-D-galactosyl-(1->4)-beta-D-glucosyl-(1<->1)-ceramide + UDP <=> N-acetyl-beta-D-glucosaminyl-(1->3)-beta-D-galactosyl-(1->4)-beta-D-glucosyl-(1<->1)-ceramide + UDP-alpha-D-galactose  (intracellular)
   Genes: CpipJ_CPIJ015130
   KEGG R04610, R05977